GP1b-IX-V activation signalling

Organism: Gallus gallus
Source: Reactome R-GGA-430116

Inferred computationally, by protein orthology, from the curated human pathway; names of forms and residue numbers follow that pathway's proteins.

Part of: Platelet activation, signaling and aggregation

References, PMID: 17585075, 2424116, 15507277, 11001899, 17597991

Steps (the source gives no order):

Step 1. 14-3-3-zeta binds Raf1
Inputs: YWHAZ dimer + RAF1
Outputs: 14-3-3-zeta:Raf1
Compartment: cytosol
Where:
  YWHAZ dimer = complex of 2 YWHAZ
  14-3-3-zeta:Raf1 = complex of YWHAZ dimer, RAF1
References, PMID: 7935795, 7760835

Step 2. c-Src binds Raf1
Inputs: p-Y419-SRC(2-536) {O4'-phospho-L-tyrosine at 419} + RAF1
Outputs: Active c-Src:Raf1
Compartment: cytosol
Where:
  Active c-Src:Raf1 = complex of p-Y419-SRC(2-536) {O4'-phospho-L-tyrosine at 419}, RAF1
References, PMID: 7692235, 9171352, 7517401, 18494562

Step 3. GP1b-IX-V:13-3-3-zeta complexes with p85 PI3K
Inputs: GPIb-IX-V:Collagen type I fibril:vWF:14-3-3-zeta [plasma membrane] + PIK3R1 [cytosol]
Outputs: GPIb-IX-V:vWF:14-3-3-zeta:p85 [plasma membrane]
Where:
  GPIb-IX-V:Collagen type I fibril:vWF:14-3-3-zeta = complex of GpIb-IX-V:Collagen type I fibril:vWF, YWHAZ dimer
  GpIb-IX-V:Collagen type I fibril:vWF = complex of GPIb-IX-V, Collagen type I fibril:vWF
  GPIb-IX-V = complex of 2 GPIb, Ghost homologue of GP5, 2 GP9
  GPIb = complex of LRRC3C, 2 GP1BB
  Collagen type I fibril:vWF = complex of Collagen type I fibril, VWF(23-763)
  GPIb-IX-V:vWF:14-3-3-zeta:p85 = complex of GPIb-IX-V:Collagen type I fibril:vWF:14-3-3-zeta, PIK3R1
References, PMID: 10887121, 16102041

Genes (8): GP1BB, GP9, LRRC3C, PIK3R1, RAF1, SRC, VWF, YWHAZ